# Protein translocation > peroxisome > importomer translocation system > receptor monoubiquitination system > ubiquitin ligase component Pex12

Organism: Lactuca sativa
Source: MapMan bin assignment (PLAZA 5.0)

Genes assigned to this bin (1):
- Lsat_1_v5_gn_8_25181

Identifier: 23.4.1.3.2
Parent bin: Protein translocation > peroxisome > importomer translocation system > receptor monoubiquitination system
